Cell wall organisation > callose > regulatory beta-1,3 glucanase (pdBG)
Allium sativum, MapMan bin assignment (PLAZA 5.0)

Identifier: 21.7.2
Parent bin: Cell wall organisation > callose

Genes assigned to this bin (3):
- Asa1G04339
- Asa2G00766
- Asa2G06911
